Organism: Thiorhodovibrio frisius. Proteins placed by automatic annotation (unreviewed entries).

Sub-pathway: FMN from riboflavin (ATP route)
Step 1 of 1: riboflavin kinase (EC 2.7.1.26); FAD synthase (EC 2.7.7.2). Genes: Thi970DRAFT_01552 (H8Z0W4)
  riboflavin + ATP = FMN + ADP + H(+) [RHEA:14357]
  FMN + ATP + H(+) = FAD + diphosphate [RHEA:17237]

Pathway: FMN biosynthesis (cofactor biosynthesis) in Thiorhodovibrio frisius.
